Pentose phosphate pathway - Mycobacterium ostraviense
KEGG pathway mot00030
Organism: Mycobacterium ostraviense (Prokaryotes > Bacteria > Actinomycetota > Mycobacterium)
Projected from a reference pathway through KEGG orthologs, so not all of it need apply to this organism.
Class: Metabolism > Carbohydrate metabolism

The pentose phosphate pathway is a process of glucose turnover that produces NADPH as reducing equivalents and pentoses as essential parts of nucleotides. There are two different phases in the pathway. One is irreversible oxidative phase in which glucose-6P is converted to ribulose-5P by oxidative decarboxylation, and NADPH is generated. The other is reversible non-oxidative phase in which phosphorylated sugars are interconverted to generate xylulose-5P, ribulose-5P, and ribose-5P. Phosphoribosyl pyrophosphate (PRPP) formed from ribose-5P is an activated compound used in the biosynthesis of histidine and purine/pyrimidine nucleotides. This pathway map also shows the Entner-Doudoroff pathway where 6-P-gluconate is dehydrated and then cleaved into pyruvate and glyceraldehyde-3P.

Pentose phosphate pathway (Pentose phosphate cycle) (module M00004, complete in this genome):
1. beta-D-Glucose 6-phosphate => D-Glucono-1,5-lactone 6-phosphate. beta-D-Glucose 6-phosphate + NADP+ <=> D-Glucono-1,5-lactone 6-phosphate + NADPH + H+ (R02736, EC 1.1.1.363, 1.1.1.49). Catalysed by glucose-6-phosphate 1-dehydrogenase: LTS72_03475, zwf (LTS72_13100), LTS72_23060. Alternatively: beta-D-Glucose 6-phosphate + NAD+ <=> D-Glucono-1,5-lactone 6-phosphate + NADH + H+ (R10907, EC 1.1.1.363). Catalysed by glucose-6-phosphate 1-dehydrogenase: LTS72_03475, zwf, LTS72_23060.
2. D-Glucono-1,5-lactone 6-phosphate => 6-Phospho-D-gluconate. D-Glucono-1,5-lactone 6-phosphate + H2O <=> 6-Phospho-D-gluconate (R02035, EC 3.1.1.31). Catalysed by 6-phosphogluconolactonase: pgl (LTS72_13110).
3. 6-Phospho-D-gluconate => D-Ribulose 5-phosphate. 6-Phospho-D-gluconate + NADP+ <=> D-Ribulose 5-phosphate + CO2 + NADPH + H+ (R01528, EC 1.1.1.44). Catalysed by 6-phosphogluconate dehydrogenase: gnd (LTS72_03480), gndA (LTS72_10640). Alternatively: 6-Phospho-D-gluconate + NAD+ <=> D-Ribulose 5-phosphate + CO2 + NADH + H+ (R10221, EC 1.1.1.343). Catalysed by 6-phosphogluconate dehydrogenase: gnd, gndA.
4. D-Ribulose 5-phosphate <=> D-Xylulose 5-phosphate (R01529, EC 5.1.3.1). Catalysed by ribulose-phosphate 3-epimerase: rpe (LTS72_13335).
5. From the product of step 3: D-Ribulose 5-phosphate <=> D-Ribose 5-phosphate. D-Ribose 5-phosphate <=> D-Ribulose 5-phosphate (R01056, EC 5.3.1.6). Catalysed by ribose 5-phosphate isomerase B: LTS72_05745.
6. D-Ribose 5-phosphate + D-Xylulose 5-phosphate <=> Sedoheptulose 7-phosphate + D-Glyceraldehyde 3-phosphate. Sedoheptulose 7-phosphate + D-Glyceraldehyde 3-phosphate <=> D-Ribose 5-phosphate + D-Xylulose 5-phosphate (R01641, EC 2.2.1.1). Catalysed by transketolase: tkt (LTS72_13090).
7. Sedoheptulose 7-phosphate + D-Glyceraldehyde 3-phosphate <=> D-Erythrose 4-phosphate + D-Fructose 6-phosphate (R08575, EC 2.2.1.2). Catalysed by transaldolase: tal (LTS72_13095).
8. D-Erythrose 4-phosphate + D-Xylulose 5-phosphate <=> D-Fructose 6-phosphate + D-Glyceraldehyde 3-phosphate. D-Fructose 6-phosphate + D-Glyceraldehyde 3-phosphate <=> D-Erythrose 4-phosphate + D-Xylulose 5-phosphate (R01067, EC 2.2.1.1). Catalysed by transketolase: tkt.
9. D-Fructose 6-phosphate <=> alpha-D-Glucose 6-phosphate. alpha-D-Glucose 6-phosphate <=> D-Fructose 6-phosphate (R13199, EC 5.3.1.9). Catalysed by glucose-6-phosphate isomerase: pgi (LTS72_02390).
10. alpha-D-Glucose 6-phosphate <=> beta-D-Glucose 6-phosphate (R02739, EC 5.3.1.9). Catalysed by glucose-6-phosphate isomerase: pgi.

Formaldehyde assimilation, ribulose monophosphate pathway (module M00345, partly present):
1. D-Ribulose 5-phosphate + Formaldehyde <=> D-arabino-Hex-3-ulose 6-phosphate. Reaction R05338. No gene is listed for this step.
2. D-arabino-Hex-3-ulose 6-phosphate <=> D-Fructose 6-phosphate. Reaction R05339. No gene is listed for this step.
3. D-Fructose 6-phosphate => D-Fructose 1,6-bisphosphate. ATP + D-Fructose 6-phosphate <=> ADP + D-Fructose 1,6-bisphosphate (R00756, EC 2.7.1.11). Catalysed by 6-phosphofructokinase 2: LTS72_07045; ATP-dependent phosphofructokinase / diphosphate-dependent phosphofructokinase: LTS72_07495, LTS72_16640.
4. D-Fructose 1,6-bisphosphate <=> D-Glyceraldehyde 3-phosphate. D-Fructose 1,6-bisphosphate <=> Glycerone phosphate + D-Glyceraldehyde 3-phosphate (R01068, EC 4.1.2.13). Catalysed by fructose-bisphosphate aldolase, class II: fbaA (LTS72_22585).

Further reactions:
* D-Ribose 5-phosphate <=> 5-Phospho-alpha-D-ribose 1-diphosphate. ATP + D-Ribose 5-phosphate <=> AMP + 5-Phospho-alpha-D-ribose 1-diphosphate (R01049, EC 2.7.6.1). Catalysed by ribose-phosphate pyrophosphokinase: LTS72_02905.
* D-Xylulose 5-phosphate => D-Glyceraldehyde 3-phosphate. D-Xylulose 5-phosphate + Orthophosphate <=> Acetyl phosphate + D-Glyceraldehyde 3-phosphate + H2O (R01621, EC 4.1.2.9). Catalysed by xylulose-5-phosphate/fructose-6-phosphate phosphoketolase: LTS72_10530.
* D-Fructose 6-phosphate <=> D-Fructose 1,6-bisphosphate. Diphosphate + D-Fructose 6-phosphate <=> Orthophosphate + D-Fructose 1,6-bisphosphate (R00764, EC 2.7.1.90). Catalysed by ATP-dependent phosphofructokinase / diphosphate-dependent phosphofructokinase: LTS72_07495, LTS72_16640.
* D-Fructose 1,6-bisphosphate => D-Fructose 6-phosphate. D-Fructose 1,6-bisphosphate + H2O <=> D-Fructose 6-phosphate + Orthophosphate (R00762, EC 3.1.3.11). Catalysed by fructose-1,6-bisphosphatase II: glpX (LTS72_03350); fructose-bisphosphatase: LTS72_18575.
* alpha-D-Glucose 6-phosphate <=> beta-D-Fructose 6-phosphate (R02740, EC 5.3.1.9). Catalysed by glucose-6-phosphate isomerase: pgi.
* D-Ribose <=> D-Ribose 5-phosphate. ATP + D-Ribose <=> ADP + D-Ribose 5-phosphate (R01051, EC 2.7.1.15). Catalysed by ribokinase: LTS72_05925.
* alpha-D-Ribose 1-phosphate <=> D-Ribose 5-phosphate (R01057, EC 5.4.2.2). Catalysed by phosphoglucomutase: pgm (LTS72_17500).
* 2-Deoxy-D-ribose 5-phosphate <=> D-Glyceraldehyde 3-phosphate. 2-Deoxy-D-ribose 5-phosphate <=> D-Glyceraldehyde 3-phosphate + Acetaldehyde (R01066, EC 4.1.2.4). Catalysed by deoxyribose-phosphate aldolase: deoC (LTS72_21970).
* Deoxyribose <=> 2-Deoxy-D-ribose 5-phosphate. 2-Deoxy-D-ribose 5-phosphate + ADP <=> Deoxyribose + ATP (R02750, EC 2.7.1.15). Catalysed by ribokinase: LTS72_05925.

Compounds on the reference map, across all species:
Pyruvate; D-Glucose; D-Fructose 6-phosphate; D-Ribose 5-phosphate; D-Glyceraldehyde 3-phosphate; 5-Phospho-alpha-D-ribose 1-diphosphate; D-Ribose; 3-Phospho-D-glycerate; D-Glucono-1,5-lactone; D-Ribulose 5-phosphate; 2-Dehydro-3-deoxy-D-gluconate; beta-D-Glucose; D-Xylulose 5-phosphate; D-Gluconic acid; D-Glycerate; D-Erythrose 4-phosphate; 6-Phospho-D-gluconate; D-Fructose 1,6-bisphosphate; D-Glyceraldehyde; alpha-D-Ribose 1-phosphate; 2-Phospho-D-glycerate; alpha-D-Glucose 6-phosphate; 2-Deoxy-D-ribose 1-phosphate; 2-Deoxy-D-ribose 5-phosphate; D-Ribose 1,5-bisphosphate; beta-D-Glucose 6-phosphate; D-Ribulose 1,5-bisphosphate; 6-Phospho-2-dehydro-D-gluconate; D-Glucono-1,5-lactone 6-phosphate; Deoxyribose; Sedoheptulose; 2-Amino-2-deoxy-D-gluconate; 2-Dehydro-3-deoxy-6-phospho-D-gluconate; Sedoheptulose 7-phosphate; D-arabino-Hex-3-ulose 6-phosphate; 2-Keto-D-gluconic acid; D-Glucosaminate-6-phosphate

Modules complete in this genome:
* Pentose phosphate pathway (Pentose phosphate cycle) (M00004)
* PRPP biosynthesis, ribose-5P => PRPP (M00005)
* Pentose phosphate pathway, oxidative phase, glucose-6P => ribulose-5P (M00006)
* Pentose phosphate pathway, non-oxidative phase, fructose-6P => ribose-5P (M00007)

Related pathways:
* Glycolysis / Gluconeogenesis; Pentose and glucuronate interconversions; Galactose metabolism; Purine metabolism; Pyrimidine metabolism; Histidine metabolism; Glyoxylate and dicarboxylate metabolism; Vitamin B6 metabolism
